Organism: Achromobacter insolitus. Proteins placed by automatic annotation (unreviewed entries).

Sub-pathway: lipid IV(A) from (3R)-3-hydroxytetradecanoyl-[acyl-carrier-protein] and UDP-N-acetyl-alpha-D-glucosamine
Step 1 of 6: acyl-[acyl-carrier-protein]--UDP-N-acetylglucosamine O-acyltransferase (EC 2.3.1.129). Genes: lpxA (LMG6000_02482, A0A6S7F0L8)
  a (3R)-hydroxyacyl-[ACP] + UDP-N-acetyl-alpha-D-glucosamine = a UDP-3-O-[(3R)-3-hydroxyacyl]-N-acetyl-alpha-D-glucosamine + holo-[ACP] [RHEA:67812]
Step 2 of 6: UDP-3-O-acyl-N-acetylglucosamine deacetylase (EC 3.5.1.108). Genes: lpxC (LMG6000_05333, A0A6S7FJ85)
  a UDP-3-O-[(3R)-3-hydroxyacyl]-N-acetyl-alpha-D-glucosamine + H2O = a UDP-3-O-[(3R)-3-hydroxyacyl]-alpha-D-glucosamine + acetate [RHEA:67816]
Step 4 of 6: UDP-2,3-diacylglucosamine diphosphatase (EC 3.6.1.54). Genes: lpxH_1 (LMG6000_03372, A0A6S7FBA8)
  UDP-2-N,3-O-bis[(3R)-3-hydroxytetradecanoyl]-alpha-D-glucosamine + H2O = 2-N,3-O-bis[(3R)-3-hydroxytetradecanoyl]-alpha-D-glucosaminyl 1-phosphate + UMP + 2 H(+) [RHEA:25213]
Step 6 of 6: tetraacyldisaccharide 4'-kinase (EC 2.7.1.130). Genes: lpxK (LMG6000_05083, A0A6S7FD74)
  a lipid A disaccharide + ATP = a lipid IVA + ADP + H(+) [RHEA:67840]

Pathway: lipid IV(A) biosynthesis (glycolipid biosynthesis) in Achromobacter insolitus.
